Clusters of the STRING functional association network
Organism: Shigella dysenteriae Sd197
Each line gives the genes, then the name.

ydcG, yceK, mdoH, mdoG, ymdD -> Glucan biosynthesis protein MdoG/MdoD, and Protein of unknown function DUF1375
ybaA, ybaT, xasA, yoaE, yohC, yrbL, yhiE, hdeD, hdeA, hdeB, slp, yjaE, mdoB, yjjT -> Mixed, incl. Response to pH, and Amino acid permease
yhiE, hdeD, hdeA, hdeB, slp -> Response to pH, and Outer membrane lipoprotein Slp
ileS, proS, leuS, glnS, argS, thrS, tyrS, metG, asnS, gltX, hisS, valS -> Aminoacyl-tRNA synthetase, class I, conserved site, and Anticodon-binding
xasA, yoaE, yrbL, mdoB, yjjT -> Mixed, incl. rRNA (guanine-N(2)-)-methyltransferase RsmC/RlmG, and Integral membrane protein TerC family
yaeG, SDY_0180, yecA, yciE, SDY_1322, insA-44, insB-41, ydcA, cybB, SDY_2560, yhbP, yhbQ -> Mostly uncharacterized, incl. YgfB-like, and GIY-YIG endonuclease
yaeG, SDY_0180, SDY_2560, yhbP, yhbQ -> Mixed, incl. GIY-YIG endonuclease, and Gluconate transporter
ileS, proS, leuS, argS, metG -> Aminoacyl-tRNA synthetase, class Ia, anticodon-binding
ybbI, SDY_0416, SDY_0417, SDY_0418, SDY_0419, SDY_0420, SDY_0421, SDY_0422, SDY_0423, SDY_0424, SDY_0425, SDY_0426, SDY_0427, SDY_0428, SDY_0429, acrA, acrB, SDY_0488, SDY_1372, SDY_1373, SDY_1374, SDY_1375, yeaF, SDY_1486, safA, SDY_1660, yoaI, yeaL, SDY_1883, ydhE, yohI, yohH, yohG, yceE, ybjZ, SDY_2383, emrY, emrK, insA-85, yfdE, SDY_2570, SDY_2571, frc, SDY_2573, acrD, SDY_2876, SDY_2877, ygaH, emrR, emrA, tolC, acrF_1, yhiV, yhiU, yigJ, emrD, yieH, yjiO -> Mixed, incl. Efflux transmembrane transporter activity, and Xenobiotic transport
acrA, acrB, SDY_0488, SDY_1372, SDY_1373, SDY_1374, SDY_1375, safA, SDY_1660, yoaI, yeaL, SDY_1883, ydhE, yohI, yohH, yohG, yceE, ybjZ, SDY_2383, emrY, emrK, insA-85, yfdE, SDY_2570, SDY_2571, frc, SDY_2573, acrD, SDY_2876, SDY_2877, ygaH, emrR, emrA, tolC, acrF_1, yhiV, yhiU, emrD, yieH, yjiO -> Mixed, incl. Xenobiotic transport, and Outer membrane efflux protein
acrA, acrB, SDY_0488, SDY_1372, SDY_1373, SDY_1374, safA, SDY_1660, SDY_1883, ydhE, yohI, yohH, yohG, ybjZ, SDY_2383, emrY, emrK, insA-85, yfdE, SDY_2570, SDY_2571, frc, SDY_2573, acrD, SDY_2876, SDY_2877, ygaH, emrR, emrA, tolC, acrF_1, yhiV, yhiU, emrD, yieH -> Mixed, incl. Xenobiotic transport, and Outer membrane efflux protein
acrA, acrB, SDY_0488, SDY_1372, SDY_1373, SDY_1374, SDY_1883, ydhE, yohI, yohH, yohG, ybjZ, SDY_2383, acrD, SDY_2876, SDY_2877, ygaH, emrR, emrA, tolC, acrF_1, yhiV, yhiU, emrD, yieH -> Mixed, incl. Efflux transmembrane transporter activity, and RND efflux pump, membrane fusion protein, barrel-sandwich domain
acrA, acrB, SDY_0488, SDY_1372, SDY_1373, SDY_1374, ydhE, yohI, yohH, yohG, ybjZ, SDY_2383, acrD, tolC, acrF_1, yhiV, yhiU, emrD, yieH -> Efflux transmembrane transporter activity, and RND efflux pump, membrane fusion protein
acrA, acrB, SDY_0488, SDY_1372, SDY_1373, SDY_1374, ybjZ, SDY_2383, tolC, acrF_1, yhiV, yhiU -> Acriflavin resistance protein, and RND efflux pump, membrane fusion protein
acrA, acrB, SDY_1372, ybjZ, SDY_2383, tolC -> Biotin-lipoyl like, and Hydrophobe/amphiphile efflux-1 HAE1
SDY_1883, SDY_2876, SDY_2877, ygaH, emrR, emrA -> Mixed, incl. Efflux pump membrane protein, and Helix_turn_helix multiple antibiotic resistance protein
safA, SDY_1660, emrY, emrK, insA-85, yfdE, SDY_2570, SDY_2571, frc, SDY_2573 -> Mixed, incl. Oxalate catabolic process, and CoA-transferase family III
yfdE, SDY_2570, SDY_2571, frc, SDY_2573 -> Oxalate catabolic process, and CoA-transferase family III
SDY_1375, yoaI, yeaL, yceE, yjiO -> Mixed, incl. Drug resistance transporter Bcr/CmlA subfamily, and Sugar (and other) transporter
ybbI, SDY_0416, SDY_0417, SDY_0418, SDY_0419, SDY_0420, SDY_0421, SDY_0422, SDY_0423, SDY_0424, SDY_0425, SDY_0426, SDY_0427, SDY_0428, SDY_0429, yeaF, SDY_1486, yigJ -> Mixed, incl. Bacterial Ig-like domain, and FG-GAP repeat
ybbI, SDY_0416, SDY_0417, SDY_0418, SDY_0419, SDY_0420, SDY_0421, SDY_0422, SDY_0423, SDY_0424, SDY_0425 -> Mixed, incl. Bacterial Ig-like domain, and FG-GAP repeat
SDY_0420, SDY_0421, SDY_0422, SDY_0423, SDY_0425 -> Bacterial Ig-like domain, and FG-GAP repeat
ybbI, SDY_0416, SDY_0417, SDY_0418, SDY_0419 -> Mixed, incl. Helix_turn_helix, mercury resistance, and Single hybrid motif
yadF, yadG, yadH, SDY_0039, yadE, nfnB, ybeQ, insB-21, insA-23, SDY_0571, SDY_0572, mdaA, ybiH, ybhG, ybhF, ybhS, ybhR, ychM, yeaK, yceL, grxB, yceB, pyrC, dinI, focB -> Mixed, incl. ABC-2 transporter, and Nitroreductase
yadF, yadG, yadH, SDY_0039, yadE, nfnB, ybeQ, insB-21, insA-23, SDY_0571, SDY_0572, mdaA, ybiH, ybhG, ybhF, ybhS, ybhR, ychM, yeaK, focB -> Mixed, incl. ABC-2 transporter, and Nitroreductase
yadF, yadG, yadH, SDY_0039, yadE, ybiH, ybhG, ybhF, ybhS, ybhR, ychM, focB -> Mixed, incl. ABC-2 transporter, and STAS domain
ybiH, ybhG, ybhF, ybhS, ybhR -> ABC-2 family transporter protein, and Biotin-lipoyl like
nfnB, ybeQ, insB-21, insA-23, SDY_0571, SDY_0572, mdaA, yeaK -> Mixed, incl. Nitroreductase, and YbaK/aminoacyl-tRNA synthetase-associated domain
yceL, grxB, yceB, pyrC, dinI -> Mixed, incl. Amidohydrolase family, and Glutaredoxin active site
SDY_0471, yedK, yedF, yedE, yedD, yieE, yidZ, yidY, tnaB, SDY_4205, SDY_4206, SDY_4207 -> Mostly uncharacterized, incl. TusA-like domain, and Aromatic amino acid transport
yieE, yidZ, yidY, tnaB, SDY_4205, SDY_4206, SDY_4207 -> Mixed, incl. Aromatic amino acid transport, and Protein phosphopantetheinylation
SDY_0471, yedK, yedF, yedE, yedD -> Mixed, incl. TusA-like domain, and Single-stranded DNA binding
nfrB, rhsC, yejO, yccM, yebB, ypjA, SDY_1471, SDY_1472, ves, SDY_1613, SDY_1723, ynbD, SDY_1779, nlpC, uidR, hdhA, SDY_1839, SDY_1840, SDY_1957, ycfT, SDY_2167, SDY_2168, SDY_2169, SDY_2170, SDY_2171, yehP, SDY_2173, SDY_2174, SDY_2175, SDY_2190, SDY_2191, SDY_2192, yfaL, SDY_2426, SDY_2427, SDY_2737, yphG, SDY_2739, pepP, ygjK, yhbX, yhiX, yhgE, yiiX, rhsB, yigE, yidS, yidB, rhsA, yibF -> Mostly uncharacterized, incl. Pectin lyase fold/virulence factor, and Papain-like cysteine peptidase superfamily
nfrB, rhsC, yejO, yccM, yebB, ypjA, SDY_1471, SDY_1472, ves, SDY_1613, SDY_1723, ynbD, SDY_1779, nlpC, uidR, hdhA, SDY_1839, SDY_1840, SDY_1957, ycfT, SDY_2190, SDY_2191, SDY_2192, yfaL, SDY_2426, SDY_2427, SDY_2737, yphG, SDY_2739, pepP, ygjK, yhbX, yhiX, yhgE, yiiX, rhsB, yigE, yidS, yidB, rhsA, yibF -> Mostly uncharacterized, incl. Pectin lyase fold/virulence factor, and Papain-like cysteine peptidase superfamily
nfrB, yejO, yebB, ypjA, SDY_1471, SDY_1472, SDY_1723, ynbD, SDY_1779, nlpC, uidR, hdhA, SDY_1839, SDY_1840, SDY_1957, SDY_2190, SDY_2191, SDY_2192, yfaL, SDY_2426, SDY_2427, pepP, ygjK, yhbX, yhiX, yhgE, yiiX, yigE, yidB -> Mixed, incl. Pectin lyase fold/virulence factor, and Papain-like cysteine peptidase superfamily
nfrB, yejO, ypjA, uidR, hdhA, SDY_1839, SDY_1840, SDY_2190, SDY_2191, SDY_2192, yfaL, SDY_2426, SDY_2427, pepP, ygjK, yhbX, yhiX, yigE, yidB -> Mixed, incl. Pectin lyase fold/virulence factor, and Von Willebrand factor, type A
nfrB, yejO, ypjA, SDY_2190, SDY_2191, SDY_2192, pepP, ygjK, yhbX, yhiX, yigE, yidB -> Mixed, incl. Pertactin, central region, and Von Willebrand factor, type A
ypjA, SDY_2190, SDY_2191, SDY_2192, pepP, yhiX -> Mixed, incl. Pertactin, central region, and Von Willebrand factor, type A
nfrB, yejO, ygjK, yhbX, yigE, yidB -> Mixed, incl. Pertactin, central region, and Glycoside hydrolase, family 37
SDY_1471, SDY_1472, ynbD, SDY_1779, nlpC, yiiX -> Mixed, incl. Papain-like cysteine peptidase superfamily, and Protein of unknown function DUF2773
